# Aldosterone-regulated sodium reabsorption - Nomascus leucogenys (northern white-cheeked gibbon)
KEGG pathway nle04960
Organism: Nomascus leucogenys (northern white-cheeked gibbon) (Eukaryotes > Animals > Mammals > Primates)
Genes are placed on KEGG's reference pathway by orthology. The organism may not use every step.
Class: Organismal Systems > Excretory system

Sodium transport across the tight epithelia of Na+ reabsorbing tissues such as the distal part of the kidney nephron and colon is the major factor determining total-body Na+ levels, and thus, long-term blood pressure. Aldosterone plays a major role in sodium and potassium metabolism by binding to epithelial mineralocorticoid receptors (MR) in the renal collecting duct cells localized in the distal nephron, promoting sodium resorption and potassium excretion. Aldosterone enters a target cell and binds MR, which translocates into the nucleus and regulates gene transcription. Activation of MR leads to increased expression of Sgk-1, which phosphorylates Nedd4-2, an ubiquitin-ligase which targets ENAC to proteosomal degradation. Phosphorylated Nedd4-2 dissociates from ENAC, increasing its apical membrane abundance. Activation of MR also leads to increased expression of Na+/K+-ATPase, thus causing a net increase in sodium uptake from the renal filtrate. The specificity of MR for aldosterone is provided by 11beta-HSD2 by the rapid conversion of cortisol to cortisone in renal cortical collecting duct cells. Recently, besides genomic effects mediated by activated MR, rapid aldosterone actions that are independent of translation and transcription have been documented.

Interactions and regulation (reference wiring, genes placed by orthology)
Key: -> activation, -| inhibition, => induced expression, =| repressed expression, --- binding, -+- dissociation, ..> indirect effect, -/- lost interaction, ... state change.
Cortisol -> NR3C2
NR3C2 => SCNN1B/SCNN1G; SGK1; KRAS; FXYD4; ATP1A2 group (ATP1A2, ATP1A4, ATP1A1, ATP1A3, ATP1B1, ATP1B2, ATP1B4, ATP1B3, 105737519 [FXYD2])
SGK1 -> KCNJ1
SGK1 -| NEDD4L (phosphorylation)
NEDD4L ubiquitinates SCNN1B/SCNN1G
KRAS -> PIK3R3 group (PIK3R3, PIK3R2, PIK3R1, PIK3CD, PIK3CB, PIK3CA) (indirect effect)
PIK3R3 group -> Phosphatidylinositol-3,4,5-trisphosphate
Phosphatidylinositol-3,4,5-trisphosphate -> 100593010 [PDPK1]/115831277 [PDPK1]
100593010 [PDPK1]/115831277 [PDPK1] -> SGK1 (phosphorylation)
Aldosterone -> NR3C2
SFN --- NEDD4L
INS -> INSR
INSR -> IRS1
IRS1 -> PIK3R3 group
IGF1 -> INSR

Genes
HSD11B2 (100602616): corticosteroid 11-beta-dehydrogenase isozyme 2 [K00071; EC 1.1.1.-]
PIK3CD (100580872): phosphatidylinositol 4,5-bisphosphate 3-kinase catalytic subunit delta isoform isoform X1 [K00922; EC 2.7.1.153]
PIK3CB (100584384): phosphatidylinositol 4,5-bisphosphate 3-kinase catalytic subunit beta isoform isoform X1 [K00922; EC 2.7.1.153]
PIK3CA (100588218): phosphatidylinositol 4,5-bisphosphate 3-kinase catalytic subunit alpha isoform [K00922; EC 2.7.1.153]
105737519: uncharacterized protein LOC105737519 isoform X1 [K01538]
ATP1A2 (100585801): sodium/potassium-transporting ATPase subunit alpha-2 [K01539; EC 7.2.2.13]
ATP1A4 (100586342): sodium/potassium-transporting ATPase subunit alpha-4 [K01539; EC 7.2.2.13]
ATP1A1 (100596870): sodium/potassium-transporting ATPase subunit alpha-1 [K01539; EC 7.2.2.13]
ATP1A3 (100604238): sodium/potassium-transporting ATPase subunit alpha-3 isoform X1 [K01539; EC 7.2.2.13]
ATP1B1 (100579331): sodium/potassium-transporting ATPase subunit beta-1 [K01540]
ATP1B2 (100582993): sodium/potassium-transporting ATPase subunit beta-2 [K01540]
ATP1B4 (100591621): protein ATP1B4 isoform X1 [K01540]
ATP1B3 (100600591): sodium/potassium-transporting ATPase subunit beta-3 isoform X1 [K01540]
PIK3R3 (100591270): phosphatidylinositol 3-kinase regulatory subunit gamma isoform X1 [K02649]
PIK3R2 (100599301): phosphatidylinositol 3-kinase regulatory subunit beta [K02649]
PIK3R1 (100605788): phosphatidylinositol 3-kinase regulatory subunit alpha isoform X1 [K02649]
PRKCA (100591651): protein kinase C alpha type isoform X1 [K02677; EC 2.7.11.13]
MAPK3 (100584480): mitogen-activated protein kinase 3 [K04371; EC 2.7.11.24]
MAPK1 (100600574): mitogen-activated protein kinase 1 [K04371; EC 2.7.11.24]
INS (100586809): insulin isoform X2 [K04526]
INSR (100597533): insulin receptor isoform X1 [K04527; EC 2.7.10.1]
SCNN1B (100590266): amiloride-sensitive sodium channel subunit beta [K04825]
SCNN1G (115837449): amiloride-sensitive sodium channel subunit gamma [K04827]
KCNJ1 (100579741): potassium inwardly-rectifying channel subfamily J member 1 [K04995]
IGF1 (100595306): insulin-like growth factor I isoform X3 [K05459]
100593010: 3-phosphoinositide-dependent protein kinase 1 isoform X1 [K06276; EC 2.7.11.1]
115831277: LOW QUALITY PROTEIN: putative 3-phosphoinositide-dependent protein kinase 2 [K06276; EC 2.7.11.1]
SFN (100606924): 14-3-3 protein sigma [K06644]
KRAS (100593773): GTPase KRas isoform X1 [K07827]
NR3C2 (100584329): mineralocorticoid receptor isoform X1 [K08555]
SGK1 (100586194): serine/threonine-protein kinase Sgk1 isoform X3 [K13302; EC 2.7.11.1]
NEDD4L (100589832): E3 ubiquitin-protein ligase NEDD4-like isoform X1 [K13305; EC 2.3.2.26]
100589631: LOW QUALITY PROTEIN: Na(+)/H(+) exchange regulatory cofactor NHE-RF2 [K13358]
115831280: Na(+)/H(+) exchange regulatory cofactor NHE-RF2 isoform X1 [K13358]
FXYD4 (100582678): FXYD domain-containing ion transport regulator 4 [K13359]
IRS1 (100607873): insulin receptor substrate 1 [K16172]
PRKCB (100590939): protein kinase C beta type isoform X2 [K19662; EC 2.7.11.13]
PRKCG (100601464): protein kinase C gamma type [K19663; EC 2.7.11.13]
